MapMan bin: Vesicle trafficking > exocytic trafficking > secretory vesicle trafficking > ECHIDNA-YIP trafficking complex > component YIP4
Species: Erigeron canadensis
Database: MapMan bin assignment (PLAZA 5.0)
Identifier: 22.5.3.2.2
Parent bin: Vesicle trafficking > exocytic trafficking > secretory vesicle trafficking > ECHIDNA-YIP trafficking complex

Genes assigned to this bin (2):
- ECA240G1971
- ECA236G4509
